Phospholipid metabolism in Quiscalus mexicanus

Class: Lipid metabolism. Proteins placed by automatic annotation (unreviewed entries).

Member: phosphatidate phosphatase (EC 3.1.3.4); diacylglycerol diphosphate phosphatase (EC 3.6.1.75); 2-lysophosphatidate phosphatase (EC 3.1.3.106). Genes: Plpp1 (QUIMEX_R10727, A0A7L2FEE1)
  a 1,2-diacyl-sn-glycero-3-phosphate + H2O = a 1,2-diacyl-sn-glycerol + phosphate [RHEA:27429]
  1,2-di-(9Z-octadecenoyl)-sn-glycero-3-phosphate + H2O = 1,2-di-(9Z-octadecenoyl)-sn-glycerol + phosphate [RHEA:43244]
  N-(9Z-octadecenoyl)-ethanolamine phosphate + H2O = N-(9Z-octadecenoyl) ethanolamine + phosphate [RHEA:62160]
  1,2-dihexadecanoyl-sn-glycero-3-phosphate + H2O = 1,2-dihexadecanoyl-sn-glycerol + phosphate [RHEA:43236]
  an N-acylsphing-4-enine 1-phosphate + H2O = an N-acylsphing-4-enine + phosphate [RHEA:33743]
  a monoacyl-sn-glycero-3-phosphate + H2O = a monoacylglycerol + phosphate [RHEA:46736]
  sphing-4-enine 1-phosphate + H2O = sphing-4-enine + phosphate [RHEA:27518]
  (9Z)-octadecenoyl-sn-glycero-3-phosphate + H2O = (9Z-octadecenoyl)-glycerol + phosphate [RHEA:50884]
  N-(octanoyl)-sphing-4-enine-1-phosphate + H2O = N-octanoylsphing-4-enine + phosphate [RHEA:62040]
  1-(9Z-octadecenoyl)-sn-glycero-3-phosphate + H2O = 1-(9Z-octadecenoyl)-sn-glycerol + phosphate [RHEA:39835]
  a 1,2-diacyl-sn-glycerol 3-diphosphate + H2O = a 1,2-diacyl-sn-glycero-3-phosphate + phosphate + H(+) [RHEA:27449]
  a 1-acyl-sn-glycero-3-phosphate + H2O = a 1-acyl-sn-glycerol + phosphate [RHEA:33155]
  1-hexadecanoyl-2-(9Z-octadecenoyl)-sn-glycero-3-phosphate + H2O = 1-hexadecanoyl-2-(9Z-octadecenoyl)-sn-glycerol + phosphate [RHEA:41255]
Other members. Genes: Plpp4 (QUIMEX_R04558, A0A7L2EV41), Plpp5 (QUIMEX_R01000, A0A7L2F397), Lpcat1 (QUIMEX_R13420, A0A7L2FJG9)
